# Solute transport > carrier-mediated transport > APC superfamily > aromatic amino acid transporter (HAAAP)

Organism: Glycine max
Source: MapMan bin assignment (PLAZA 5.0)

Genes assigned to this bin (2):
- LOC100785767 (tryptophan-specific transport protein)
- LOC100793479 (tyrosine-specific transport protein)

Identifier: 24.2.3.8
Parent bin: Solute transport > carrier-mediated transport > APC superfamily
